Organism: Marine Group I thaumarchaeote SCGC RSA3. Proteins placed by automatic annotation (unreviewed entries).

Sub-pathway: UDP from UMP (UMPK route)
Step 1 of 1: UMP kinase (EC 2.7.4.22). Genes: pyrH (SCCGRSA3_02438, A0A087RRV8)
  UMP + ATP = UDP + ADP [RHEA:24400]

Sub-pathway: CTP from UDP
Step 2 of 2: CTP synthase (glutamine hydrolyzing) (EC 6.3.4.2). Genes: pyrG (SCCGRSA3_01604, A0A087RW20)
  UTP + L-glutamine + ATP + H2O = CTP + L-glutamate + ADP + phosphate + 2 H(+) [RHEA:26426]
  UTP + NH4(+) + ATP = CTP + ADP + phosphate + 2 H(+) [RHEA:16597]
  L-glutamine + H2O = L-glutamate + NH4(+) [RHEA:15889]

Pathway: CTP biosynthesis via de novo pathway (pyrimidine metabolism) in Marine Group I thaumarchaeote SCGC RSA3.
